Polypeptide chain elongation in Spirochaeta lutea

Class: Protein biosynthesis. Proteins placed by automatic annotation (unreviewed entries).

Other members. Genes: efp (DC28_10680, A0A098QVE5)
